Pathway: One carbon pool by folate - Pseudosulfitobacter sp. DSM 107133
KEGG pathway psdm00670
Organism: Pseudosulfitobacter sp. DSM 107133
The steps and any description are KEGG's general ones. This genome's genes are matched to them by orthology.
Only part of this genome's gene assignments is listed here.
Class: Metabolism > Metabolism of cofactors and vitamins

C1-unit interconversion, prokaryotes (module M00140, partly present):
1) Tetrahydrofolate <=> 5,10-Methylenetetrahydrofolate. Reaction R00945.
2) 5,10-Methylenetetrahydrofolate <=> 5,10-Methenyltetrahydrofolate. 5,10-Methylenetetrahydrofolate + NADP+ <=> 5,10-Methenyltetrahydrofolate + NADPH (R01220, EC 1.5.1.5). Catalysed by methylenetetrahydrofolate dehydrogenase (NADP+) / methenyltetrahydrofolate cyclohydrolase: folD (DSM107133_01342).
3) 5,10-Methenyltetrahydrofolate <=> 10-Formyltetrahydrofolate. 5,10-Methenyltetrahydrofolate + H2O <=> 10-Formyltetrahydrofolate + H+ (R01655, EC 3.5.4.9). Catalysed by methylenetetrahydrofolate dehydrogenase (NADP+) / methenyltetrahydrofolate cyclohydrolase: folD.
4) 10-Formyltetrahydrofolate <=> Tetrahydrofolate. Tetrahydrofolate + Formate + ATP <=> ADP + Orthophosphate + 10-Formyltetrahydrofolate (R00943, EC 6.3.4.3). Catalysed by formate--tetrahydrofolate ligase: fhs (DSM107133_01341).

Methionine degradation (module M00035, partly present):
1) L-Methionine => S-Adenosyl-L-methionine. Orthophosphate + Diphosphate + S-Adenosyl-L-methionine <=> ATP + L-Methionine + H2O (R00177, EC 2.5.1.6). Catalysed by S-adenosylmethionine synthetase: metK (DSM107133_02708).
2) S-Adenosyl-L-methionine => S-Adenosyl-L-homocysteine. Reaction R04858.
3) S-Adenosyl-L-homocysteine => L-Homocysteine. S-Adenosyl-L-homocysteine + H2O <=> Adenosine + L-Homocysteine (R00192, EC 3.13.2.1). Catalysed by adenosylhomocysteinase: ahcY (DSM107133_00017).
4) L-Serine + L-Homocysteine => L-Cystathionine. Reaction R01290.

Further reactions:
N,N-Dimethylglycine => Sarcosine. N,N-Dimethylglycine + Tetrahydrofolate + Electron-transferring flavoprotein <=> Sarcosine + 5,10-Methylenetetrahydrofolate + Reduced electron-transferring flavoprotein (R01565, EC 1.5.8.4). Catalysed by dimethylglycine dehydrogenase: abo_5 (DSM107133_02221).
Tetrahydrofolate <=> 5,10-Methylenetetrahydrofolate. [Protein]-S8-aminomethyldihydrolipoyllysine + Tetrahydrofolate <=> Dihydrolipoylprotein + 5,10-Methylenetetrahydrofolate + Ammonia (R04125, EC 2.1.2.10). Catalysed by glycine cleavage system T protein (aminomethyltransferase): gcvT (DSM107133_00435).
5,10-Methenyltetrahydrofolate => Folinic acid. Folinic acid <=> 5,10-Methenyltetrahydrofolate + H2O (R02300, EC 2.1.2.10). Catalysed by glycine cleavage system T protein (aminomethyltransferase): gcvT.
10-Formyltetrahydrofolate => Tetrahydrofolate. 10-Formyltetrahydrofolate + H2O <=> Formate + Tetrahydrofolate (R00944, EC 3.5.1.10). Catalysed by formyltetrahydrofolate deformylase: purU_1 (DSM107133_03983), purU_2 (DSM107133_04037).
